Protein lipoylation via endogenous pathway in Botrytis elliptica

Class: Protein modification. Proteins placed by automatic annotation (unreviewed entries).

Sub-pathway: protein N(6)-(lipoyl)lysine from octanoyl-[acyl-carrier-protein]
Step 2 of 2: lipoyl synthase (EC 2.8.1.8). Genes: BELL_0211g00040 (A0A4Z1K2D7)
  [[Fe-S] cluster scaffold protein carrying a second [4Fe-4S](2+) cluster] + N(6)-octanoyl-L-lysyl-[protein] + 2 oxidized [2Fe-2S]-[ferredoxin] + 2 S-adenosyl-L-methionine + 4 H(+) = [[Fe-S] cluster scaffold protein] + N(6)-[(R)-dihydrolipoyl]-L-lysyl-[protein] + 4 Fe(3+) + 2 hydrogen sulfide + 2 5'-deoxyadenosine + 2 L-methionine + 2 reduced [2Fe-2S]-[ferredoxin] [RHEA:16585]

Not placed at a step:
Other members. Genes: BELL_0583g00060 (A0A4Z1JR59)
